Pathway: NOD-like receptor signaling pathway - Pan troglodytes (chimpanzee)
KEGG pathway ptr04621
Organism: Pan troglodytes (chimpanzee) (Eukaryotes > Animals > Mammals > Primates)
Genes are placed on KEGG's reference pathway by orthology. The organism may not use every step.
Class: Organismal Systems > Immune system

Specific families of pattern recognition receptors are responsible for detecting various pathogens and generating innate immune responses. The intracellular NOD-like receptor (NLR) family contains more than 20 members in mammals and plays a pivotal role in the recognition of intracellular ligands. NOD1 and NOD2, two prototypic NLRs, sense the cytosolic presence of the bacterial peptidoglycan fragments that escaped from endosomal compartments, driving the activation of NF-{kappa}B and MAPK, cytokine production and apoptosis. On the other hand, a different set of NLRs induces caspase-1 activation through the assembly of multiprotein complexes called inflammasomes. The activated of caspase-1 regulates maturation of the pro-inflammatory cytokines IL-1B, IL-18 and drives pyroptosis.

[Interactions and regulation (reference wiring, genes placed by orthology)]
* SUGT1 activates NOD1.
* NOD1 activates ATG16L1 and RIPK2.
* ATG16L1 binds ATG5 and ATG12.
* ATG16L1 activates GABARAPL2 group (GABARAPL2, GABARAPL1, GABARAP, MAP1LC3B, MAP1LC3C, MAP1LC3B2, MAP1LC3A, 467760 [GABARAP], 100614312 [MAP1LC], 100611313 [MAP1LC]).
* ATG12 activates GABARAPL2 group.
* ATG5 binds ATG12.
* ATG5 activates GABARAPL2 group.
* RIPK2 activates IKBKG/100610002 [IKBKG].
* IKBKG/100610002 [IKBKG] binds CHUK/IKBKB.
* CHUK/IKBKB phosphorylates NFKBIA/NFKBIB.
* NFKBIA/NFKBIB dissociates from NFKB1/RELA.
* NFKB1/RELA activates IL1B, IL18, IL6, TNF, CXCL8, CXCL1/CXCL3, CCL2, CCL5 and CAMP.
* RIPK2 activates TAB1/TAB2/TAB3 and TRAF3.
* TRAF3 activates IKBKE.
* IKBKE binds TBK1 and TANK.
* IKBKE activates IRF3/IRF7 by phosphorylation.
* IRF3/IRF7 activates IFNA21 group (IFNA21, IFNA14, IFNA6, IFNA2, IFNA8, IFNA5, IFNB1, 741660 [IFNA], 741747 [IFNA], 742651 [IFNA], 741978 [IFNA], 744748 [IFNA], 473191 [IFNA], 473197 [IFNA], 741797 [IFNA]).
* TAB1/TAB2/TAB3 binds MAP3K7.
* MAP3K7 activates CHUK/IKBKB, MAPK3/MAPK1, MAPK8/MAPK9/MAPK10 and MAPK14 group (MAPK14, MAPK13, MAPK12, MAPK11) by phosphorylation.
* MAPK3/MAPK1 activates JUN by phosphorylation.
* JUN activates IL1B, IL18, IL6, TNF, CXCL8, CXCL1/CXCL3, CCL2, CCL5 and CAMP.
* MAPK14 group activates JUN by phosphorylation.
* MAPK8/MAPK9/MAPK10 activates JUN by phosphorylation.
* SHARPIN/RBCK1/RNF31 activates RIPK2 by ubiquitination.
* XIAP activates RIPK2 by ubiquitination.
* BIRC2/BIRC3 activates RIPK2 by ubiquitination.
* CARD6 activates RIPK2.
* TRIP6 activates RIPK2.
* CARD9 activates RIPK2.
* TRAF2/TRAF5/TRAF6 activates RIPK2.
* TNFAIP3 activates RIPK2.
* NOD2 activates MAVS.
* MAVS activates TRAF3.
* ERBIN inhibits NOD2.
* NOD2 activates RIPK2, ATG12, ATG5 and ATG16L1.
* NLRX1 inhibits MAVS.
* ATP activates P2RX7.
* CTSB activates NLRP3.
* NLRP3 binds CARD8/129135367 [CARD8] and PYCARD.
* PYCARD binds CASP1/CARD16/735456 [CASP1].
* BCL2 inhibits NLRP1.
* NLRP1 binds PYCARD.
* PYCARD activates CASP1/CARD16/735456 [CASP1].
* BCL2L1 inhibits NLRP1.
* NOD2 activates NLRP1.
* IRF9 binds STAT1/STAT2.
* Calcium cation activates CASR/GPRC6A.
* CASR/GPRC6A activates PLCB2 group (PLCB2, PLCB4, PLCB1, PLCB3).
* PLCB2 group activates D-myo-Inositol 1,4,5-trisphosphate.
* D-myo-Inositol 1,4,5-trisphosphate activates ITPR1/ITPR2/ITPR3.
* ITPR1/ITPR2/ITPR3 activates Calcium cation.
* Calcium cation activates NLRP3.
* RNASEL activates DHX33.
* DHX33 binds MAVS.
* MAVS activates NLRP3 by binding.
* MAVS binds MFN1/MFN2.
* NEK7 activates NLRP3.
* BRCC3 activates NLRP3.
* GPSM3 inhibits NLRP3.
* PYDC1 inhibits PYCARD.
* PYDC2 inhibits PYCARD.
* CASP8 activates CASP1/CARD16/735456 [CASP1].
* CASP8 binds FADD.
* CASP12 inhibits CASP1/CARD16/735456 [CASP1].
* CARD16 inhibits CASP1/CARD16/735456 [CASP1].
* CASP5 activates GSDMD.
* GSDMD activates NLRP3.
* CASP4 activates GSDMD.
* TLR4 activates TICAM1 and MYD88.
* TICAM1 activates IRF3/IRF7.
* IFNA21 group activates IFNAR1.
* IFNAR1 activates JAK1 and TYK2.
* JAK1 binds TYK2.
* JAK1 activates STAT1/STAT2.
* NAMPT/741031 [NAMPT] activates CYBB.
* CYBB binds CYBA.
* L-Homocysteine activates CYBB.
* RIPK1/RIPK3 activates DNM1L.
* TXNIP/107966247 [TXNIP]/129135295 [TXNIP] binds TXN group (TXN, TXN2, 104006062 [TXN], 134806977 [TXN]).
* TXNIP/107966247 [TXNIP]/129135295 [TXNIP] activates NLRP3.
* SUGT1 activates NLRP3.
* SUGT1 binds HSP90AA1/HSP90AB1/100608599 [HSP90A].
* HSP90AA1/HSP90AB1/100608599 [HSP90A] binds NLRP3.
* NLRP6 binds PYCARD.
* Nitric oxide inhibits NLRP3.
* IRGM inhibits NLRP3.
* MEFV binds PSTPIP1.
* MEFV inhibits PYCARD.
* TRAF6 binds IKBKG/100610002 [IKBKG].
* NFKBIA/NFKBIB activates NFKB1/RELA by dissociation.
* NFKB1/RELA activates NLRP3.
* NAIP activates NLRC4.
* NLRC4 binds PYCARD.
* NLRP7 binds PYCARD.
* NLRP12 binds PYCARD.
* CASP1/CARD16/735456 [CASP1] activates IL1B, IL18 and GSDMD.
* NLRP12 inhibits NFKB1/RELA.
* RHOA activates PKN1/PKN2.
* IFI16 inhibits AIM2.
* AIM2 binds PYCARD.
* TP53BP1 inhibits AIM2.
* PRKCD activates NLRC4 by phosphorylation.
* PYDC5 inhibits AIM2.
* IFI16 activates STING1.
* STING1 activates TBK1.
* TBK1 activates IRF3/IRF7 and NFKB1/RELA.
* NFKB1/RELA activates IFNA21 group.
* The complex of PKN1/PKN2 + YWHAE/454608 [YWHAE]/459638 [YWHAE] inhibits MEFV by phosphorylation.
* MEFV binds PYCARD.
* IFI16 binds PYCARD.
* PSTPIP1 activates MEFV.

[Genes]
* NOD1 (472336): nucleotide-binding oligomerization domain-containing protein 1 isoform X2 [K08727]
* RIPK2 (464277): receptor-interacting serine/threonine-protein kinase 2 isoform X2 [K08846; EC 2.7.11.1]
* 100610002: NF-kappa-B essential modulator [K07210]
* IKBKG (100609537): LOW QUALITY PROTEIN: NF-kappa-B essential modulator [K07210]
* CHUK (450673): inhibitor of nuclear factor kappa-B kinase subunit alpha [K04467; EC 2.7.11.10]
* IKBKB (472749): inhibitor of nuclear factor kappa-B kinase subunit beta isoform X1 [K07209; EC 2.7.11.10]
* NFKBIB (456014): NF-kappa-B inhibitor beta isoform X5 [K02581]
* NFKBIA (467426): NF-kappa-B inhibitor alpha [K04734]
* NFKB1 (461406): nuclear factor NF-kappa-B p105 subunit isoform X3 [K02580]
* RELA (466665): transcription factor p65 [K04735]
* IL1B (450200): interleukin-1 beta [K04519]
* IL18 (739011): interleukin-18 isoform X1 [K05482]
* IL6 (463288): interleukin-6 isoform X1 [K05405]
* TNF (494186): tumor necrosis factor [K03156]
* CXCL8 (471205): interleukin-8 [K10030]
* CXCL1 (740567): growth-regulated alpha protein [K05505]
* CXCL3 (461255): C-X-C motif chemokine 3 [K05505]
* CCL2 (748205): C-C motif chemokine 2 [K14624]
* CCL5 (747004): C-C motif chemokine 5 isoform X1 [K12499]
* CAMP (741881): cathelicidin antimicrobial peptide precursor [K13916]
* DEFA6 (619354): defensin-6 precursor [K05230]
* DEFA5 (463972): defensin alpha 5 precursor [K05230]
* DEFA4 (463971): defensin alpha 4 isoform X1 [K05230]
* DEFA7 (619353): defensin-7 precursor [K05230]
* 107973256: neutrophil defensin 1 isoform X1 [K05230]
* DEFA1 (742808): neutrophil defensin 1 isoform X1 [K05230]
* DEFB4A (450193): defensin beta 4A precursor [K21100]
* 129388399: defensin beta 4A [K21100]
* DEFB103A (450106): beta-defensin 103A precursor [K23126]
* 129388394: beta-defensin 103A [K23126]
* NOD2 (454083): nucleotide-binding oligomerization domain-containing protein 2 [K10165]
* MAP3K7 (462888): mitogen-activated protein kinase kinase kinase 7 isoform X1 [K04427; EC 2.7.11.25]
* TAB1 (458845): TGF-beta-activated kinase 1 and MAP3K7-binding protein 1 isoform X1 [K04403]
* TAB2 (463057): TGF-beta-activated kinase 1 and MAP3K7-binding protein 2 isoform X1 [K04404]
* TAB3 (473550): TGF-beta-activated kinase 1 and MAP3K7-binding protein 3 isoform X1 [K12793]
* MAPK3 (454037): mitogen-activated protein kinase 3 isoform X1 [K04371; EC 2.7.11.24]
* MAPK1 (458680): mitogen-activated protein kinase 1 [K04371; EC 2.7.11.24]
* MAPK8 (450445): mitogen-activated protein kinase 8 isoform X1 [K04440; EC 2.7.11.24]
* MAPK9 (462336): mitogen-activated protein kinase 9 isoform X1 [K04440; EC 2.7.11.24]
* MAPK10 (461358): mitogen-activated protein kinase 10 isoform X3 [K04440; EC 2.7.11.24]
* MAPK14 (450161): mitogen-activated protein kinase 14 [K04441; EC 2.7.11.24]
* MAPK13 (462644): mitogen-activated protein kinase 13 [K04441; EC 2.7.11.24]
* MAPK12 (747077): mitogen-activated protein kinase 12 isoform X1 [K04441; EC 2.7.11.24]
* MAPK11 (104003820): mitogen-activated protein kinase 11 [K04441; EC 2.7.11.24]
* JUN (456893): transcription factor AP-1 [K04448]
* ATG16L1 (460022): autophagy-related protein 16-1 isoform X7 [K17890]
* ATG5 (462905): autophagy protein 5 isoform X1 [K08339]
* ATG12 (462011): ubiquitin-like protein ATG12 [K08336]
* 467760: gamma-aminobutyric acid receptor-associated protein-like 3 [K08341]
* GABARAPL2 (454251): gamma-aminobutyric acid receptor-associated protein-like 2 [K08341]
* GABARAPL1 (737951): gamma-aminobutyric acid receptor-associated protein-like 1 isoform X2 [K08341]
* GABARAP (748888): gamma-aminobutyric acid receptor-associated protein [K08341]
* MAP1LC3B (746157): microtubule-associated proteins 1A/1B light chain 3B [K10435]
* MAP1LC3C (457857): microtubule-associated proteins 1A/1B light chain 3C [K10435]
* MAP1LC3B2 (740518): microtubule-associated proteins 1A/1B light chain 3 beta 2 [K10435]
* MAP1LC3A (744937): microtubule-associated proteins 1A/1B light chain 3A [K10435]
* 100614312: microtubule-associated proteins 1A/1B light chain 3B [K10435]
* 100611313: microtubule-associated protein 1 light chain [K10435]
* SUGT1 (452744): protein SGT1 homolog isoform X2 [K12795]
* SHARPIN (747207): sharpin [K20894]
* RBCK1 (458025): ranBP-type and C3HC4-type zinc finger-containing protein 1 isoform X2 [K10630; EC 2.3.2.31]
* RNF31 (452810): E3 ubiquitin-protein ligase RNF31 isoform X2 [K11974; EC 2.3.2.31]
* XIAP (473765): E3 ubiquitin-protein ligase XIAP [K04725; EC 2.3.2.27]
* CARD6 (461902): caspase recruitment domain-containing protein 6 isoform X2 [K12797]
* TRIP6 (100609508): thyroid receptor-interacting protein 6 [K12792]
* ERBIN (471527): erbin isoform X8 [K12796]
* BIRC2 (451508): baculoviral IAP repeat-containing protein 2 isoform X3 [K16060]
* BIRC3 (451507): baculoviral IAP repeat-containing protein 3 isoform X1 [K16060]
* TRAF2 (464876): TNF receptor-associated factor 2 isoform X1 [K03173; EC 2.3.2.27]
* TRAF5 (457711): TNF receptor-associated factor 5 isoform X2 [K09849]
* TRAF6 (451702): TNF receptor-associated factor 6 isoform X1 [K03175; EC 2.3.2.27]
* CARD9 (464917): caspase recruitment domain-containing protein 9 isoform X4 [K12794]
* TNFAIP3 (472136): tumor necrosis factor alpha-induced protein 3 [K11859; EC 3.4.19.12]
* MAVS (470026): mitochondrial antiviral-signaling protein isoform X1 [K12648]
* TRAF3 (453178): TNF receptor-associated factor 3 isoform X1 [K03174]
* TBK1 (452047): serine/threonine-protein kinase TBK1 [K05410; EC 2.7.11.10]
* IKBKE (742813): inhibitor of nuclear factor kappa-B kinase subunit epsilon isoform X1 [K07211; EC 2.7.11.10]
* TANK (459685): TRAF family member-associated NF-kappa-B activator isoform X1 [K12650]
* IRF3 (747565): interferon regulatory factor 3 isoform X1 [K05411]
* IRF7 (450927): interferon regulatory factor 7 isoform X1 [K09447]
* IFNA21 (473185): interferon alpha-21 [K05414]
* IFNA14 (473193): interferon alpha-14 [K05414]
* IFNA6 (473196): interferon alpha-6 [K05414]
* IFNA2 (473198): interferon alpha-2 [K05414]
* IFNA8 (473199): interferon alpha-8 [K05414]
* 741660: interferon alpha-4 [K05414]
* IFNA5 (473195): interferon alpha-5 [K05414]
* 741747: interferon alpha-7 [K05414]
* 742651: interferon alpha-1/13 [K05414]
* 741978: interferon alpha-16 [K05414]
* 744748: interferon alpha-17 [K05414]
* 473191: interferon alpha-17 [K05414]
* 473197: interferon alpha-1/13 [K05414]
* 741797: interferon alpha-4 [K05414]
* IFNB1 (473183): interferon beta [K05415]
* NLRX1 (451605): NLR family member X1 isoform X1 [K12653]
* ANTXR2 (471191): anthrax toxin receptor 2 isoform X2 [K20909]
* ANTXR1 (470393): anthrax toxin receptor 1 isoform X2 [K20909]
* NLRP1 (468451): NACHT, LRR and PYD domains-containing protein 1 isoform X1 [K12798]
* PYCARD (742444): apoptosis-associated speck-like protein containing a CARD isoform X2 [K12799]
* CASP1 (101058924): caspase-1 isoform X4 [K01370; EC 3.4.22.36]
* 735456: LOW QUALITY PROTEIN: caspase-1 [K01370; EC 3.4.22.36]
* BCL2 (738409): apoptosis regulator Bcl-2 isoform X1 [K02161]
* BCL2L1 (458156): bcl-2-like protein 1 isoform X1 [K04570]
* CTSB (463993): cathepsin B [K01363; EC 3.4.22.1]
* NLRP3 (469743): NACHT, LRR and PYD domains-containing protein 3 isoform X1 [K12800]
* PANX1 (466751): pannexin-1 [K03443]
* P2RX7 (452318): P2X purinoceptor 7 [K05220]
* TRPM2 (470101): transient receptor potential cation channel subfamily M member 2 isoform X2 [K04977; EC 3.6.1.13]
* TRPM7 (453429): transient receptor potential cation channel subfamily M member 7 isoform X1 [K04982; EC 2.7.11.1]
* TRPV2 (455014): transient receptor potential cation channel subfamily V member 2 isoform X2 [K04971]
* CASR (460628): extracellular calcium-sensing receptor [K04612]
* GPRC6A (472105): G-protein coupled receptor family C group 6 member A isoform X2 [K04622]
* PLCB2 (453330): 1-phosphatidylinositol 4,5-bisphosphate phosphodiesterase beta-2 isoform X1 [K05858; EC 3.1.4.11]
* PLCB4 (458093): 1-phosphatidylinositol 4,5-bisphosphate phosphodiesterase beta-4 isoform X5 [K05858; EC 3.1.4.11]
* PLCB1 (469875): 1-phosphatidylinositol 4,5-bisphosphate phosphodiesterase beta-1 isoform X2 [K05858; EC 3.1.4.11]
* PLCB3 (451290): 1-phosphatidylinositol 4,5-bisphosphate phosphodiesterase beta-3 [K05858; EC 3.1.4.11]
* ITPR1 (460134): inositol 1,4,5-trisphosphate receptor type 1 isoform X1 [K04958]
* ITPR2 (473389): inositol 1,4,5-trisphosphate receptor type 2 isoform X1 [K04959]
* ITPR3 (462618): inositol 1,4,5-trisphosphate receptor type 3 isoform X1 [K04960]
* VDAC1 (745717): voltage-dependent anion-selective channel protein 1 isoform X2 [K05862]
* 742793: voltage-dependent anion channel protein 1 [K05862]
* VDAC2 (738876): voltage-dependent anion-selective channel protein 2 isoform X1 [K15040]
* VDAC3 (737891): voltage-dependent anion-selective channel protein 3 isoform X2 [K15041]
* MCU (466291): calcium uniporter protein, mitochondrial isoform X1 [K20858]
* OAS2 (739230): 2'-5'-oligoadenylate synthase 2 [K14216; EC 2.7.7.84]
* OAS3 (452267): 2'-5'-oligoadenylate synthase 3 isoform X2 [K14216; EC 2.7.7.84]
* OAS1 (739129): 2'-5'-oligoadenylate synthase 1 [K14216; EC 2.7.7.84]
* RNASEL (469607): 2-5A-dependent ribonuclease isoform X2 [K01165]
* DHX33 (468453): ATP-dependent RNA helicase DHX33 isoform X2 [K17820; EC 5.6.2.6]
* MFN1 (460861): mitofusin-1 [K21356; EC 3.6.5.-]
* MFN2 (457958): mitofusin-2 isoform X1 [K06030; EC 3.6.5.-]
* RIPK1 (462397): receptor-interacting serine/threonine-protein kinase 1 isoform X1 [K02861; EC 2.7.11.1]
* RIPK3 (452820): receptor-interacting serine/threonine-protein kinase 3 isoform X2 [K08847; EC 2.7.11.1]
* DNM1L (465266): dynamin-1-like protein isoform X1 [K17065; EC 3.6.5.5]
* NAMPT (463648): nicotinamide phosphoribosyltransferase isoform X1 [K03462; EC 2.4.2.12]
* 741031: nicotinamide phosphoribosyltransferase-like [K03462; EC 2.4.2.12]
* CYBB (465566): cytochrome b-245 heavy chain isoform X1 [K21421; EC 1.-.-.-]
* CYBA (468068): cytochrome b-245 light chain [K08009]
* TXNIP (457986): thioredoxin-interacting protein [K20910]
* 107966247: LOW QUALITY PROTEIN: thioredoxin-interacting protein [K20910]
* 129135295: thioredoxin-interacting protein-like [K20910]
* TXN (740248): thioredoxin [K03671]
* TXN2 (104003761): thioredoxin, mitochondrial [K03671]
* 104006062: thioredoxin-like [K03671]
* 134806977: thioredoxin-like [K03671]
* NEK7 (736415): serine/threonine-protein kinase Nek7 isoform X1 [K20876; EC 2.7.11.34]
* BRCC3 (465951): lys-63-specific deubiquitinase BRCC36 isoform X2 [K11864; EC 3.4.19.-]
* HSP90AA1 (743883): heat shock protein HSP 90-alpha [K04079]
* HSP90AB1 (737497): heat shock protein HSP 90-beta [K04079]
* 100608599: LOW QUALITY PROTEIN: heat shock protein HSP 90-alpha [K04079]
* 129135367: caspase recruitment domain-containing protein 8 isoform X5 [K12801]
* CARD8 (100614569): caspase recruitment domain-containing protein 8 isoform X1 [K12801]
* GPSM3 (462586): G-protein-signaling modulator 3 isoform X2 [K15838]
* IRGM (471699): immunity-related GTPase family M protein [K14139; EC 3.6.5.-]
* PYDC1 (742490): pyrin domain-containing protein 1 [K12802]
* PYDC2 (471040): pyrin domain-containing protein 2 [K20911]
* MEFV (107968776): pyrin isoform X1 [K12803]
* PSTPIP1 (100613166): proline-serine-threonine phosphatase-interacting protein 1 isoform X1 [K12804]
* CASP8 (746477): caspase-8 isoform X1 [K04398; EC 3.4.22.61]
* FADD (451389): FAS-associated death domain protein [K02373]
* CASP12 (466766): inactive caspase-12 isoform X1 [K04741; EC 3.4.22.-]
* CARD16 (451519): caspase recruitment domain-containing protein 16 isoform X4 [K01370, K12806; EC 3.4.22.36]
* NLRP6 (466301): NACHT, LRR and PYD domains-containing protein 6 isoform X1 [K20863]
* NLRP7 (456292): NACHT, LRR and PYD domains-containing protein 7 isoform X1 [K20864]
* NLRP12 (469002): NACHT, LRR and PYD domains-containing protein 12 isoform X4 [K20865]
* NAIP (471523): baculoviral IAP repeat-containing protein 1 isoform X2 [K12807]
* NLRC4 (459135): NLR family CARD domain-containing protein 4 [K12805]
* PRKCD (460442): protein kinase C delta type [K06068; EC 2.7.11.13]
* GBP2 (457003): guanylate-binding protein 2 isoform X2 [K20897]
* GBP5 (100608671): guanylate-binding protein 5 isoform X1 [K20898]
* AIM2 (457425): interferon-inducible protein AIM2 isoform X2 [K12966]
* IFI16 (457424): gamma-interferon-inducible protein 16 isoform X1 [K20914]
* TP53BP1 (467668): TP53-binding protein 1 isoform X1 [K20915]
* PYDC5 (104003331): pyrin domain-containing protein 5 [K20916]
* RHOA (461014): transforming protein RhoA [K04513]
* PKN1 (455785): serine/threonine-protein kinase N1 isoform X1 [K06071; EC 2.7.11.13]
* PKN2 (456998): serine/threonine-protein kinase N2 isoform X1 [K06071, K23691; EC 2.7.11.13, 2.7.11.13]
* YWHAE (454409): 14-3-3 protein epsilon [K06630]
* 454608: 14-3-3 protein homolog 1-like [K06630]
* 459638: 14-3-3 protein epsilon-like [K06630]
* GBP4 (457004): guanylate-binding protein 4 [K20899]
* GBP1 (738075): guanylate-binding protein 1 [K20899]
* GBP3 (457000): guanylate-binding protein 3 isoform X1 [K20899]
* GBP7 (738189): guanylate-binding protein 7 [K20899]
* CASP5 (735478): caspase-5 isoform X2 [K04395; EC 3.4.22.58]
* CASP4 (451518): caspase-4 isoform X1 [K04394; EC 3.4.22.57, 3.4.22.64]
* GSDMD (739712): gasdermin-D isoform X2 [K20917]
* IFNAR1 (458516): interferon alpha/beta receptor 1 [K05130]
* JAK1 (743373): tyrosine-protein kinase JAK1 isoform X1 [K11217; EC 2.7.10.2]
* TYK2 (455703): non-receptor tyrosine-protein kinase TYK2 isoform X1 [K11219; EC 2.7.10.2]
* STAT1 (459834): signal transducer and activator of transcription 1-alpha/beta [K11220]
* STAT2 (451996): signal transducer and activator of transcription 2 isoform X3 [K11221]
* IRF9 (744767): interferon regulatory factor 9 isoform X4 [K04693]
* TLR4 (743242): toll-like receptor 4 precursor [K10160]
* TICAM1 (468677): TIR domain-containing adapter molecule 1 [K05842]
* MYD88 (460269): myeloid differentiation primary response protein MyD88 [K04729]
* STING1 (462107): stimulator of interferon genes protein isoform X1 [K12654]

[Compounds on the reference map, across all species]
ATP; Calcium cation; L-Homocysteine; Potassium cation; Nitric oxide; D-myo-Inositol 1,4,5-trisphosphate

[Related pathways]
* MAPK signaling pathway; NF-kappa B signaling pathway; Autophagy - animal; Toll-like receptor signaling pathway

[References]
* Vandenabeele P and Bertrand MJ. The role of the IAP E3 ubiquitin ligases in regulating pattern-recognition receptor signalling. Nat Rev Immunol 12:833-44 (2012) doi:10.1038/nri3325
* Strober W et al. Signalling pathways and molecular interactions of NOD1 and NOD2. Nat Rev Immunol 6:9-20 (2006) doi:10.1038/nri1747
* Estornes Y and Bertrand MJ. IAPs, regulators of innate immunity and inflammation. Semin Cell Dev Biol 39:106-14 (2015) doi:10.1016/j.semcdb.2014.03.035
* Jakopin Z. Nucleotide-binding oligomerization domain (NOD) inhibitors: a rational approach toward inhibition of NOD signaling pathway. J Med Chem 57:6897-918 (2014) doi:10.1021/jm401841p
* Caruso R et al. NOD1 and NOD2: signaling, host defense, and inflammatory disease. Immunity 41:898-908 (2014) doi:10.1016/j.immuni.2014.12.010
* Murray PJ. Beyond peptidoglycan for Nod2. Nat Immunol 10:1053-4 (2009) doi:10.1038/ni1009-1053
* Lecat A et al. The protein Nod2: an innate receptor more complex than previously assumed. Biochem Pharmacol 80:2021-31 (2010) doi:10.1016/j.bcp.2010.07.016
* Man SM and Kanneganti TD. Converging roles of caspases in inflammasome activation, cell death and innate immunity. Nat Rev Immunol 16:7-21 (2016) doi:10.1038/nri.2015.7
* Broz P and Dixit VM. Inflammasomes: mechanism of assembly, regulation and signalling. Nat Rev Immunol 16:407-20 (2016) doi:10.1038/nri.2016.58
* Man SM and Kanneganti TD. Regulation of inflammasome activation. Immunol Rev 265:6-21 (2015) doi:10.1111/imr.12296
* Jo EK et al. Molecular mechanisms regulating NLRP3 inflammasome activation. Cell Mol Immunol 13:148-59 (2016) doi:10.1038/cmi.2015.95
* Broz P and Monack DM. Newly described pattern recognition receptors team up against intracellular pathogens. Nat Rev Immunol 13:551-65 (2013) doi:10.1038/nri3479
* Rathinam VA et al. Regulation of inflammasome signaling. Nat Immunol 13:333-42 (2012) doi:10.1038/ni.2237
* Sutterwala FS et al. Mechanism of NLRP3 inflammasome activation. Ann N Y Acad Sci 1319:82-95 (2014) doi:10.1111/nyas.12458
* Latz E et al. Activation and regulation of the inflammasomes. Nat Rev Immunol 13:397-411 (2013) doi:10.1038/nri3452
* Blander JM. A long-awaited merger of the pathways mediating host defence and programmed cell death. Nat Rev Immunol 14:601-18 (2014) doi:10.1038/nri3720
* von Moltke J et al. Recognition of bacteria by inflammasomes. Annu Rev Immunol 31:73-106 (2013) doi:10.1146/annurev-immunol-032712-095944
* Abais JM et al. Redox regulation of NLRP3 inflammasomes: ROS as trigger or effector? Antioxid Redox Signal 22:1111-29 (2015) doi:10.1089/ars.2014.5994
* Storek KM and Monack DM. Bacterial recognition pathways that lead to inflammasome activation. Immunol Rev 265:112-29 (2015) doi:10.1111/imr.12289
* Hu H and Sun SC. Ubiquitin signaling in immune responses. Cell Res 26:457-83 (2016) doi:10.1038/cr.2016.40
* Guo H et al. Inflammasomes: mechanism of action, role in disease, and therapeutics. Nat Med 21:677-87 (2015) doi:10.1038/nm.3893
* Man SM and Kanneganti TD. Gasdermin D: the long-awaited executioner of pyroptosis. Cell Res 25:1183-4 (2015) doi:10.1038/cr.2015.124
* Rathinam VA et al. TRIF licenses caspase-11-dependent NLRP3 inflammasome activation by gram-negative bacteria. Cell 150:606-19 (2012) doi:10.1016/j.cell.2012.07.007
* Kerur N et al. IFI16 acts as a nuclear pathogen sensor to induce the inflammasome in response to Kaposi Sarcoma-associated herpesvirus infection. Cell Host Microbe 9:363-75 (2011) doi:10.1016/j.chom.2011.04.008
* Heilig R and Broz P. Function and mechanism of the pyrin inflammasome. Eur J Immunol 48:230-238 (2018) doi:10.1002/eji.201746947
* Chakrabarti A et al. RNase L activates the NLRP3 inflammasome during viral infections. Cell Host Microbe 17:466-77 (2015) doi:10.1016/j.chom.2015.02.010
